Pathway: Selenocompound metabolism - Fretibacter rubidus
KEGG pathway frb00450
Organism: Fretibacter rubidus (Prokaryotes > Bacteria > Alphaproteobacteria > Fretibacter)
Projected from a reference pathway through KEGG orthologs, so not all of it need apply to this organism.
Only part of this genome's gene assignments is listed here.
Class: Metabolism > Metabolism of other amino acids

Reactions:
  Selenate => Adenylyl selenate. ATP + Selenate <=> Diphosphate + Adenylyl selenate (R04929, EC 2.7.7.4). Catalysed by bifunctional enzyme CysN/CysC: cysN (AB6B37_06560); sulfate adenylyltransferase subunit 2: cysD (AB6B37_06555).
  L-Selenocysteine => L-Selenocystathionine. O-Phosphorylhomoserine + L-Selenocysteine <=> L-Selenocystathionine + Orthophosphate (R04944, EC 2.5.1.48). Catalysed by cystathionine gamma-synthase: metB (AB6B37_09805).
  L-Selenocystathionine => Selenohomocysteine. L-Selenocystathionine + H2O <=> Selenohomocysteine + Ammonia + Pyruvate (R04941, EC 4.4.1.13). Catalysed by cysteine-S-conjugate beta-lyase: metC (AB6B37_04730).
  L-Selenomethionine => Selenomethionyl-tRNA(Met). ATP + L-Selenomethionine + tRNA(Met) <=> AMP + Diphosphate + Selenomethionyl-tRNA(Met) (R04773, EC 6.1.1.10). Catalysed by methionyl-tRNA synthetase: metG (AB6B37_02540).
  L-Selenocysteine => L-Selenocystathionine. O-Succinyl-L-homoserine + L-Selenocysteine <=> L-Selenocystathionine + Succinate (R04946, EC 2.5.1.48). Catalysed by cystathionine gamma-synthase: metB.
  Selenite => Hydrogen selenide. Hydrogen selenide + 3 NADP+ + 3 H2O <=> Selenite + 3 NADPH + 5 H+ (R03596, EC 1.8.1.9). Catalysed by thioredoxin reductase (NADPH): trxB (AB6B37_10560).
  Methylselenic acid => Methaneselenol. 2 NADPH + 2 H+ + Methylselenic acid <=> 2 NADP+ + 2 H2O + Methaneselenol (R09372, EC 1.8.1.9). Catalysed by thioredoxin reductase (NADPH): trxB.
